MapMan bin: RNA processing > RNA modification > tRNA methylation > TRM6-TRM61 tRNA adenosine-methyltransferase complex
Species: Acer truncatum
Database: MapMan bin assignment (PLAZA 5.0)
Identifier: 16.5.7.1
Parent bin: RNA processing > RNA modification > tRNA methylation
Child terms with annotated genes: RNA processing > RNA modification > tRNA methylation > TRM6-TRM61 tRNA adenosine-methyltransferase complex > component TRM61 (3); RNA processing > RNA modification > tRNA methylation > TRM6-TRM61 tRNA adenosine-methyltransferase complex > component TRM6 (1)

RNA processing > RNA modification > tRNA methylation > TRM6-TRM61 tRNA adenosine-methyltransferase complex > component TRM61 (3):
- Atru.chr6.2341
- Atru.chr6.2248
- Atru.chr6.2249

RNA processing > RNA modification > tRNA methylation > TRM6-TRM61 tRNA adenosine-methyltransferase complex > component TRM6 (1):
Atru.chr13.305
